Organism: Paraburkholderia graminis C4D1M. Proteins placed by automatic annotation (unreviewed entries).

Sub-pathway: CO(2) and formate from oxalate
Step 1 of 2: formyl-CoA transferase (EC 2.8.3.16). Genes: frc (BgramDRAFT_2605, B1FZU5)
  formyl-CoA + oxalate = oxalyl-CoA + formate [RHEA:16545]

Pathway: oxalate degradation (metabolic intermediate degradation) in Paraburkholderia graminis C4D1M.
